Osmoregulated periplasmic glucan (OPG) biosynthesis in Marinomonas profundi

Class: Glycan metabolism. Proteins placed by automatic annotation (unreviewed entries).

Other members. Genes: HGG82_13600 (A0A847R3V7), HGG82_09430 (A0A847R9J1)
